Coenzyme A biosynthesis in Olleya namhaensis

Class: Cofactor biosynthesis. Proteins placed by automatic annotation (unreviewed entries).

Sub-pathway: CoA from (R)-pantothenate
Step 1 of 5: pantothenate kinase (EC 2.7.1.33). Genes: coaX (SAMN05443431_102346, A0A1I3LCN5)
  (R)-pantothenate + ATP = (R)-4'-phosphopantothenate + ADP + H(+) [RHEA:16373]
Step 3 of 5: phosphopantothenoylcysteine decarboxylase (EC 4.1.1.36); phosphopantothenate--cysteine ligase (CTP) (EC 6.3.2.5). Genes: coaBC (SAMN05443431_106194, A0A1I3QL20)
  N-[(R)-4-phosphopantothenoyl]-L-cysteine + H(+) = (R)-4'-phosphopantetheine + CO2 [RHEA:16793]
  (R)-4'-phosphopantothenate + L-cysteine + CTP = N-[(R)-4-phosphopantothenoyl]-L-cysteine + CMP + diphosphate + H(+) [RHEA:19397]
Step 4 of 5: pantetheine-phosphate adenylyltransferase (EC 2.7.7.3). Genes: coaD (SAMN05443431_108172, A0A1I3RXV7)
  (R)-4'-phosphopantetheine + ATP + H(+) = 3'-dephospho-CoA + diphosphate [RHEA:19801]
Step 5 of 5: dephospho-CoA kinase (EC 2.7.1.24). Genes: coaE (SAMN05443431_106187, A0A1I3QKL7)
  3'-dephospho-CoA + ATP = ADP + CoA + H(+) [RHEA:18245]
